Biotin biosynthesis in Janthinobacterium tructae

Class: Cofactor biosynthesis. Proteins placed by automatic annotation (unreviewed entries).

Sub-pathway: 7,8-diaminononanoate from 8-amino-7-oxononanoate (SAM route)
Step 1 of 1: adenosylmethionine--8-amino-7-oxononanoate transaminase (EC 2.6.1.62). Genes: bioA (FJQ89_18060, A0A4Y6RGN0)
  (8S)-8-amino-7-oxononanoate + S-adenosyl-L-methionine = S-adenosyl-4-methylsulfanyl-2-oxobutanoate + (7R,8S)-7,8-diammoniononanoate [RHEA:16861]

Sub-pathway: biotin from 7,8-diaminononanoate
Step 1 of 2: dethiobiotin synthase (EC 6.3.3.3). Genes: bioD (FJQ89_18070, A0A4Y6RII0)
  (7R,8S)-7,8-diammoniononanoate + CO2 + ATP = (4R,5S)-dethiobiotin + ADP + phosphate + 3 H(+) [RHEA:15805]
Step 2 of 2: biotin synthase (EC 2.8.1.6). Genes: bioB (FJQ89_18075, A0A4Y6RHL5)
  (4R,5S)-dethiobiotin + (sulfur carrier)-SH + 2 reduced [2Fe-2S]-[ferredoxin] + 2 S-adenosyl-L-methionine = (sulfur carrier)-H + biotin + 2 5'-deoxyadenosine + 2 L-methionine + 2 oxidized [2Fe-2S]-[ferredoxin] [RHEA:22060]

Not placed at a step:
Member: malonyl-[acyl-carrier protein] O-methyltransferase (EC 2.1.1.197). Genes: bioC (FJQ89_22405, A0A4Y6RJY2)
  malonyl-[ACP] + S-adenosyl-L-methionine = malonyl-[ACP] methyl ester + S-adenosyl-L-homocysteine [RHEA:17105]
Member: 8-amino-7-oxononanoate synthase (EC 2.3.1.47). Genes: bioF (FJQ89_18065, A0A4Y6RI07)
  6-carboxyhexanoyl-[ACP] + L-alanine + H(+) = (8S)-8-amino-7-oxononanoate + holo-[ACP] + CO2 [RHEA:42288]
